Molybdopterin biosynthesis in Serinibacter salmoneus

Class: Cofactor biosynthesis. Proteins placed by automatic annotation (unreviewed entries).

Member: molybdopterin molybdotransferase (EC 2.10.1.1). Genes: ATL40_2642 (A0A2A9D2Y6)
  adenylyl-molybdopterin + molybdate = Mo-molybdopterin + AMP + H(+) [RHEA:35047]
Member: GTP 3',8-cyclase (EC 4.1.99.22). Genes: moaA (ATL40_2647, A0A2A9D2U2)
  GTP + AH2 + S-adenosyl-L-methionine = (8S)-3',8-cyclo-7,8-dihydroguanosine 5'-triphosphate + 5'-deoxyadenosine + L-methionine + A + H(+) [RHEA:49576]
Member: cyclic pyranopterin monophosphate synthase (EC 4.6.1.17). Genes: ATL40_2643 (A0A2A9D2Z1)
  (8S)-3',8-cyclo-7,8-dihydroguanosine 5'-triphosphate = cyclic pyranopterin phosphate + diphosphate [RHEA:49580]
Other members. Genes: ATL40_2649 (A0A2A9D596)
